MapMan bin: Coenzyme metabolism > pyridoxalphosphate biosynthesis > salvage biosynthetic pathway
Species: Solanum lycopersicum
Database: MapMan bin assignment (PLAZA 5.0)
Identifier: 7.7.2
Parent bin: Coenzyme metabolism > pyridoxalphosphate biosynthesis
Child terms with annotated genes: Coenzyme metabolism > pyridoxalphosphate biosynthesis > salvage biosynthetic pathway > pyridoxal kinase (SNO1/SOS4) (1)

Coenzyme metabolism > pyridoxalphosphate biosynthesis > salvage biosynthetic pathway > pyridoxal kinase (SNO1/SOS4) (1):
- LOC101259693 (pyridoxal kinase)
